# B3GNT8
Organism: Homo sapiens
Evidence: text mining, prediction, high-throughput screens or automatic expansion of pathway diagrams; not curated as such by hand
Identifier: Q7Z7M8
Protein name: N-acetyllactosaminide beta-1,3-N-acetylglucosaminyltransferase 8

Text-mined or predicted regulation:
- Transcription factors without a cited paper, each regulates transcription of B3GNT8: GATA2, GATA3 [PAZAR, DoRothEA confidence D]